DTDP-L-rhamnose biosynthesis in Chryseobacterium wanjuense

Class: Carbohydrate biosynthesis. Proteins placed by automatic annotation (unreviewed entries).

Member: dTDP-4-dehydrorhamnose 3,5-epimerase (EC 5.1.3.13). Genes: SAMN05421841_0326 (A0A1I0N210)
  dTDP-4-dehydro-6-deoxy-alpha-D-glucose = dTDP-4-dehydro-beta-L-rhamnose [RHEA:16969]
Member: dTDP-4-dehydrorhamnose reductase (EC 1.1.1.133). Genes: SAMN05421841_3399 (A0A1I0RWY4)
  dTDP-beta-L-rhamnose + NADP(+) = dTDP-4-dehydro-beta-L-rhamnose + NADPH + H(+) [RHEA:21796]
